MapMan bin: Protein modification > glycosylation > N-linked glycosylation > oligosaccharyl transferase (OST) complex > component HAP6
Species: Zostera marina
Database: MapMan bin assignment (PLAZA 5.0)
Identifier: 18.1.1.5.6
Parent bin: Protein modification > glycosylation > N-linked glycosylation > oligosaccharyl transferase (OST) complex

Genes assigned to this bin (1):
- Zosma06g04660
